GMP biosynthesis in Streptomyces olivochromogenes

Class: Purine metabolism. Proteins placed by automatic annotation (unreviewed entries).

Sub-pathway: GMP from XMP (L-Gln route)
Step 1 of 1: GMP synthase (glutamine-hydrolyzing) (EC 6.3.5.2). Genes: guaA (SO3561_03740, A0A250VDZ8)
  XMP + L-glutamine + ATP + H2O = GMP + L-glutamate + AMP + diphosphate + 2 H(+) [RHEA:11680]
